# Photosynthesis > photophosphorylation > photosystem II > photosynthetic acclimation > acclimation factor activities

Organism: Panicum hallii
Source: MapMan bin assignment (PLAZA 5.0)

Photosynthesis > photophosphorylation > photosystem II > photosynthetic acclimation > acclimation factor activities > acclimation factor (MPH2) (1):
Pahal.4G021800

Photosynthesis > photophosphorylation > photosystem II > photosynthetic acclimation > acclimation factor activities > acclimation factor (APE) (2):
- Pahal.6G166600
- Pahal.7G331700

Photosynthesis > photophosphorylation > photosystem II > photosynthetic acclimation > acclimation factor activities > light-responsive regulatory protein (SEP) (5):
- Pahal.1G302700
- Pahal.7G308800
- Pahal.9G508700
- Pahal.9G295300
- Pahal.8G236600

Identifier: 1.1.1.5.5
Parent bin: Photosynthesis > photophosphorylation > photosystem II > photosynthetic acclimation
Child terms with annotated genes: Photosynthesis > photophosphorylation > photosystem II > photosynthetic acclimation > acclimation factor activities > acclimation factor (MPH2) (1); Photosynthesis > photophosphorylation > photosystem II > photosynthetic acclimation > acclimation factor activities > acclimation factor (APE) (2); Photosynthesis > photophosphorylation > photosystem II > photosynthetic acclimation > acclimation factor activities > light-responsive regulatory protein (SEP) (5)
